N-acetylneuraminate degradation in Devosia elaeis

Class: Amino-sugar metabolism. Proteins placed by automatic annotation (unreviewed entries).

Sub-pathway: D-fructose 6-phosphate from N-acetylneuraminate
Step 3 of 5: N-acylglucosamine-6-phosphate 2-epimerase (EC 5.1.3.9). Genes: A3840_00420 (A0A178I5B2)
  an N-acyl-D-glucosamine 6-phosphate = an N-acyl-D-mannosamine 6-phosphate [RHEA:23932]
Step 3 of 5: N-acylglucosamine-6-phosphate 2-epimerase (EC 5.1.3.9); N-acylmannosamine kinase (EC 2.7.1.60). Genes: nanE (A3840_15430, A0A178HNW6)
  an N-acyl-D-glucosamine 6-phosphate = an N-acyl-D-mannosamine 6-phosphate [RHEA:23932]
  an N-acyl-D-mannosamine + ATP = an N-acyl-D-mannosamine 6-phosphate + ADP + H(+) [RHEA:23832]
